Dimethylallyl diphosphate biosynthesis in Balaenoptera physalus

Class: Isoprenoid biosynthesis. Proteins placed by automatic annotation (unreviewed entries).

Sub-pathway: dimethylallyl diphosphate from isopentenyl diphosphate
Step 1 of 1: isopentenyl-diphosphate Delta-isomerase (EC 5.3.3.2). Genes: E2I00_014219 (A0A643C7P1)
  isopentenyl diphosphate = dimethylallyl diphosphate [RHEA:23284]
